One subsystem of EMBL GEMs Facklamia sourekii ATCC 700629, a genome-scale metabolic model of Facklamia sourekii ATCC 700629: 5 reactions and 4 genes.
The model file names no subsystems; reactions are grouped by the subsystem or pathway that their identifiers have in BiGG, VMH, KEGG or MetaCyc, so a group may be only a fragment of its pathway.

1. Nucleoside-triphosphatase (UTP), EC 3.6.1.5
   H2O + UTP -> H+ + Phosphate + UDP  (cytosol)
   Genes: WP_051444701.1

2. Pyrimidine-nucleoside phosphorylase (cytosine), EC 2.4.2.2
   Cytosine + Alpha-D-Ribose 1-phosphate -> Cytidine + Phosphate  (cytosol)
   Genes: WP_028118360.1

3. ITP:cytidine 5'-phosphotransferase, EC 2.7.1.48
   Cytidine + ITP -> CMP + H+ + IDP  (cytosol)
   Genes: WP_028119350.1

4. Pyruvate kinase(5), EC 2.7.1.40
   H+ + IDP + Phosphoenolpyruvate -> ITP + Pyruvate  (cytosol)
   Genes: WP_035420445.1

5. Uridine kinase (ITP:Uridine), EC 2.7.1.48
   ITP + Uridine -> H+ + IDP + UMP  (cytosol)
   Genes: WP_028119350.1

Genes: WP_028119350.1, WP_051444701.1, WP_035420445.1, WP_028118360.1

Subsystem: Pyrimidine metabolism